Pertussis - Muntiacus reevesi (Reeves' muntjac)
KEGG pathway mree05133
Organism: Muntiacus reevesi (Reeves' muntjac) (Eukaryotes > Animals > Mammals > Artiodactyla)
The steps and any description are KEGG's general ones. This genome's genes are matched to them by orthology.
Class: Human Diseases > Infectious disease: bacterial

Pertussis, also known as whooping cough, is an acute respiratory infectious disease caused by a bacteria called Bordetella Pertussis. The characteristic symptoms are paroxysmal cough, inspiratory wheezing and post-tussive vomiting. Following the inhalation of respiratory secretions from an infected individual, bacteria enter the upper respiratory tract and adhere to epithelial cells. Several adhesion factors have been implicated: the filamentous hemagglutinin (FHA), fimbriae, and pertactin (Prn). Pertussis toxin (Ptx) and adenylate cyclase toxin (ACT) have been identified so far as major protein toxins of B. pertussis. PTX is a hexameric AB5-type exotoxin. Catalytic A subunit catalyzes the ADP-ribosylation of the Gi subunits of the heterotrimeric G protein, then inhibits multiple downstream pathways. ACT is able to penetrate the cytoplasmic membrane of host cells and becomes activated through the cleavage and the binding of calmodulin (CaM). Activated ACT converts ATP to cyclic AMP and subverts cellular signaling pathways.

[Interactions and regulation (reference wiring, genes placed by orthology)]
* ATP is linked to RHOA (relation type not given).
* RHOA indirectly activates CFL2/CFL1.
* Potassium cation is linked to the complex of 136175979 [CASP1] + NLRP3 + 136158549 [PYCARD] (relation type not given).
* The complex of 136175979 [CASP1] + NLRP3 + 136158549 [PYCARD] activates IL1B.
* 3',5'-Cyclic AMP is linked to MAPK13 group (MAPK13, MAPK14, MAPK11, MAPK12) and MAPK1/MAPK3 (relation type not given).
* MAPK13 group activates FOS/JUN by phosphorylation.
* MAPK1/MAPK3 activates FOS/JUN by phosphorylation.
* SERPING1 inhibits the complex of C1R + C1S + C1QA/C1QB/C1QC.
* The complex of C1R + C1S + C1QA/C1QB/C1QC activates the complex of 136151189 [C4]/136151699 [C4]/136151700 [C4] + C2.
* The complex of 136151189 [C4]/136151699 [C4]/136151700 [C4] + C2 indirectly activates C3 and C5.
* IRF1 induces expression of IL12A/IL12B.
* IRF8 induces expression of IL12A/IL12B.
* TLR4 activates the complex of MYD88 + TIRAP and TICAM2.
* TLR4 indirectly activates MAPK1/MAPK3 and GNAI3/GNAI2/GNAI1 by phosphorylation.
* TICAM2 activates TICAM1.
* TICAM1 indirectly activates IRF3.
* GNAI3/GNAI2/GNAI1 indirectly activates MAPK13 group, MAPK10/MAPK9/MAPK8 and MAPK1/MAPK3 by phosphorylation.
* MAPK10/MAPK9/MAPK8 activates FOS/JUN by phosphorylation.
* MYD88 activates the complex of IRAK1 + IRAK4.
* The complex of IRAK1 + IRAK4 activates TRAF6.
* TRAF6 indirectly activates MAPK13 group and MAPK10/MAPK9/MAPK8 by phosphorylation.
* TRAF6 indirectly activates NFKB1/RELA.
* NOD1 indirectly activates IL1A/IL1B.
* IL1A/IL1B indirectly activates NOS2.

[Genes]
* C1R (136172616): complement component 1, r subcomponent [K01330; EC 3.4.21.41]
* C1S (136172627): complement component 1, s subcomponent [K01331; EC 3.4.21.42]
* C2 (136151285): complement component 2 [K01332; EC 3.4.21.43]
* 136175979: caspase 1 [K01370; EC 3.4.22.36]
* 136145676: calmodulin-1-like [K02183]
* 136158488: calmodulin-like [K02183]
* 136160686: calmodulin-1-like [K02183]
* CALM3 (136161478): (RefSeq) calmodulin-3 [K02183]
* CALM2 (136164408): (RefSeq) calmodulin-2 isoform X1 [K02183]
* CALML6 (136169377): (RefSeq) LOW QUALITY PROTEIN: calmodulin-like protein 6 [K02183]
* CALML4 (136171819): (RefSeq) calmodulin-like protein 4 [K02183]
* CALM1 (136172483): (RefSeq) calmodulin-1 isoform X1 [K02183]
* CASP3 (136176683): caspase 3 [K02187; EC 3.4.22.56]
* NFKB1 (136148014): nuclear factor NF-kappa-B p105 subunit [K02580]
* TNF (136151437): tumor necrosis factor superfamily, member 2 [K03156]
* TRAF6 (136174235): TNF receptor-associated factor 6 [K03175; EC 2.3.2.27]
* C1QA (136163077): complement C1q subcomponent subunit A [K03986]
* C1QB (136163079): complement C1q subcomponent subunit B [K03987]
* C1QC (136164688): complement C1q subcomponent subunit C [K03988]
* 136151189: LOW QUALITY PROTEIN: complement C4-A-like [K03989]
* 136151699: complement C4-like [K03989]
* 136151700: complement C4 isoform X1 [K03989]
* C3 (136155799): (RefSeq) complement C3 [K03990]
* C5 (136176665): complement component 5 [K03994]
* SERPING1 (136174349): (RefSeq) plasma protease C1 inhibitor [K04001]
* MAPK1 (136145840): (RefSeq) mitogen-activated protein kinase 1 isoform X1 [K04371; EC 2.7.11.24]
* MAPK3 (136160648): (RefSeq) mitogen-activated protein kinase 3 [K04371; EC 2.7.11.24]
* FOS (136172015): proto-oncogene protein c-fos [K04379]
* IL1A (136164347): interleukin 1 alpha [K04383]
* CD14 (136156191): (RefSeq) monocyte differentiation antigen CD14 [K04391]
* CASP7 (136158323): caspase 7 [K04397; EC 3.4.22.60]
* MAPK10 (136152807): mitogen-activated protein kinase 8/9/10 (c-Jun N-terminal kinase) [K04440; EC 2.7.11.24]
* MAPK9 (136155485): mitogen-activated protein kinase 8/9/10 (c-Jun N-terminal kinase) [K04440; EC 2.7.11.24]
* MAPK8 (136159918): mitogen-activated protein kinase 8/9/10 (c-Jun N-terminal kinase) [K04440; EC 2.7.11.24]
* MAPK13 (136151288): p38 MAP kinase [K04441; EC 2.7.11.24]
* MAPK14 (136151773): p38 MAP kinase [K04441; EC 2.7.11.24]
* MAPK11 (136160594): p38 MAP kinase [K04441; EC 2.7.11.24]
* MAPK12 (136175484): p38 MAP kinase [K04441; EC 2.7.11.24]
* JUN (136151139): transcription factor AP-1 [K04448]
* RHOA (136166831): (RefSeq) transforming protein RhoA [K04513]
* IL1B (136162876): interleukin 1 beta [K04519]
* GNAI3 (136147969): (RefSeq) guanine nucleotide-binding protein G(i) subunit alpha-3 [K04630]
* GNAI2 (136166807): (RefSeq) guanine nucleotide-binding protein G(i) subunit alpha-2 [K04630]
* GNAI1 (136171075): (RefSeq) guanine nucleotide-binding protein G(i) subunit alpha-1 [K04630]
* MYD88 (136167733): myeloid differentiation primary response protein MyD88 [K04729]
* IRAK1 (136153383): interleukin-1 receptor-associated kinase 1 [K04730; EC 2.7.11.1]
* IRAK4 (136167200): interleukin-1 receptor-associated kinase 4 [K04733; EC 2.7.11.1]
* RELA (136169741): transcription factor p65 [K04735]
* LY96 (136144975): lymphocyte antigen 96 [K05400]
* TIRAP (136169553): toll-interleukin 1 receptor (TIR) domain-containing adaptor protein [K05403]
* IL6 (136171080): interleukin 6 [K05405]
* IL12A (136173428): interleukin 12A [K05406]
* TICAM2 (136171574): TRIF-related adaptor molecule [K05409]
* IRF3 (136161546): interferon regulatory factor 3 [K05411]
* IL12B (136168636): interleukin 12B [K05425]
* IL23A (136167327): interleukin 23 subunit alpha [K05426]
* IL10 (136168954): interleukin 10 [K05443]
* 136152823: C-X-C motif chemokine 5/6 [K05506]
* ITGB1 (136159163): (RefSeq) integrin beta-1 isoform X1 [K05719]
* CFL2 (136146879): (RefSeq) cofilin-2 [K05765]
* CFL1 (136169750): (RefSeq) cofilin-1 [K05765]
* TICAM1 (136155836): toll-like receptor adapter molecule 1 [K05842]
* ITGAM (136160705): (RefSeq) integrin alpha-M [K06461]
* ITGB2 (136173078): (RefSeq) integrin beta-2 [K06464]
* ITGA5 (136167065): (RefSeq) integrin alpha-5 [K06484]
* NOD1 (136171209): nucleotide-binding oligomerization domain-containing protein 1 [K08727]
* IRF1 (136155914): interferon regulatory factor 1 [K09444]
* CXCL8 (136152981): interleukin 8 [K10030]
* 136158136: pulmonary surfactant-associated protein A [K10067]
* IRF8 (136160901): interferon regulatory factor 8 [K10155]
* TLR4 (136176610): toll-like receptor 4 [K10160]
* 136158549: apoptosis-associated speck-like protein containing a CARD [K12799]
* NLRP3 (136156030): NACHT, LRR and PYD domains-containing protein 3 [K12800]
* NOS2 (136149257): nitric-oxide synthase, inducible [K13241; EC 1.14.13.39]
